# Glycosphingolipid biosynthesis - globo and isoglobo series - Eutypa lata
KEGG pathway ela00603
Organism: Eutypa lata (Eukaryotes > Fungi > Ascomycetes > Sordariomycetes)
The steps and any description are KEGG's general ones. This genome's genes are matched to them by orthology.
Only part of this genome's gene assignments is listed here.
Class: Metabolism > Glycan biosynthesis and metabolism

## Reactions
* Globotriaosylceramide => Lactosylceramide. H2O + Globotriaosylceramide <=> D-Galactose + Lactosylceramide (R05961, EC 3.2.1.22). Catalysed by alpha-galactosidase: UCREL1_11714, UCREL1_2616, UCREL1_2743, UCREL1_3832, UCREL1_5451.
* Globoside => Globotriaosylceramide. H2O + Globoside <=> N-Acetyl-D-galactosamine + Globotriaosylceramide (R05963, EC 3.2.1.52). Catalysed by hexosaminidase: UCREL1_10040, UCREL1_3031, UCREL1_4289.
